Organism: Physcomitrium patens
Source: MapMan bin assignment (PLAZA 5.0)

Genes assigned to this bin (1):
- LOC112278499 (protein HIGH CHLOROPHYLL FLUORESCENCE PHENOTYPE 244, chloroplastic)

MapMan bin: Photosynthesis > photophosphorylation > photosystem II > assembly > HCF244-OHP assembly factor complex > scaffold component HCF244
Identifier: 1.1.1.3.7.1
Parent bin: Photosynthesis > photophosphorylation > photosystem II > assembly > HCF244-OHP assembly factor complex
